Organism: Allobranchiibius GilTou73, genome GCF_021391335.1 (Actinomycetota); 2 of 2 orthologous groups of one pathway present.

- AceA, Isocitrate lyase (COG2224; EC 4.1.3.1): LVQ62_RS15430 (WP_233762919.1, 444 aa)
  D-threo-isocitrate = glyoxylate + succinate
- AceB, Malate synthase (COG2225; EC 2.3.3.9): LVQ62_RS14875 (WP_233762759.1, 534 aa), LVQ62_RS15435 (WP_233762921.1, 557 aa)
  glyoxylate + acetyl-CoA + H2O = (S)-malate + CoA + H(+)

Pathway or system: TCA cycle, glyoxylate bypass.
